Organism: Acetonema longum DSM 6540. Proteins placed by automatic annotation (unreviewed entries).

Member: N-acetylmuramic acid 6-phosphate etherase (EC 4.2.1.126). Genes: murQ (ALO_18817, F7NNS2)
  N-acetyl-D-muramate 6-phosphate + H2O = N-acetyl-D-glucosamine 6-phosphate + (R)-lactate [RHEA:26410]

Pathway: N-acetylmuramate degradation (amino-sugar metabolism) in Acetonema longum DSM 6540.
